Pathway: Viral life cycle - HIV-1 - Paraburkholderia phymatum
KEGG pathway bph03250
Organism: Paraburkholderia phymatum (Prokaryotes > Bacteria > Betaproteobacteria > Paraburkholderia)
Genes are placed on KEGG's reference pathway by orthology. The organism may not use every step.
Class: Genetic Information Processing > Information processing in viruses

[Genes]
  Bphy_1392: peptidyl-prolyl cis-trans isomerase cyclophilin type [K03767; EC 5.2.1.8]
